MapMan bin: Cellular respiration > oxidative phosphorylation > ATP synthase complex > peripheral MF1 subcomplex > subunit alpha
Species: Chenopodium quinoa
Database: MapMan bin assignment (PLAZA 5.0)
Identifier: 2.4.6.2.1
Parent bin: Cellular respiration > oxidative phosphorylation > ATP synthase complex > peripheral MF1 subcomplex

Genes assigned to this bin (2):
- AUR62043788
- AUR62042354
